# Propanoate metabolism - Indicator indicator (greater honeyguide)
KEGG pathway iin00640
Organism: Indicator indicator (greater honeyguide) (Eukaryotes > Animals > Birds > other Telluraves)
Projected from a reference pathway through KEGG orthologs, so not all of it need apply to this organism.
Only part of this genome's gene assignments is listed here.
Class: Metabolism > Carbohydrate metabolism

Malonate semialdehyde pathway, propanoyl-CoA => acetyl-CoA (module M00013, partly present):
1) Propanoyl-CoA <=> Propenoyl-CoA. Electron-transferring flavoprotein + Propanoyl-CoA <=> Reduced electron-transferring flavoprotein + Propenoyl-CoA (R04432, EC 1.3.8.1). Catalysed by butyryl-CoA dehydrogenase: ACADS (128975831). Alternatively: Propanoyl-CoA + Oxygen <=> Propenoyl-CoA + Hydrogen peroxide (R12356, EC 1.3.3.6). Catalysed by acyl-CoA oxidase: ACOX3 (128974790), ACOX1 (128976419).
2) Propenoyl-CoA <=> 3-Hydroxypropionyl-CoA. 3-Hydroxypropionyl-CoA <=> Propenoyl-CoA + H2O (R03045, EC 4.2.1.17). Catalysed by enoyl-CoA hydratase / 3-hydroxyacyl-CoA dehydrogenase / 3,2-trans-enoyl-CoA isomerase: EHHADH (128970778); enoyl-CoA hydratase / long-chain 3-hydroxyacyl-CoA dehydrogenase: HADHA (128968828).
3) 3-Hydroxypropionyl-CoA => 3-Hydroxypropanoate. 3-Hydroxypropanoate + CoA <=> 3-Hydroxypropionyl-CoA + H2O (R03158, EC 3.1.2.4). Catalysed by 3-hydroxyisobutyryl-CoA hydrolase: HIBCH (128966937).
4) 3-Hydroxypropanoate <=> 3-Oxopropanoate. Reaction R01608.
5) 3-Oxopropanoate => Acetyl-CoA. 3-Oxopropanoate + CoA + NAD+ <=> Acetyl-CoA + CO2 + NADH + H+ (R00705, EC 1.2.1.18, 1.2.1.27). Catalysed by malonate-semialdehyde dehydrogenase (acetylating) / methylmalonate-semialdehyde dehydrogenase: ALDH6A1 (128981363). Alternatively: 3-Oxopropanoate + CoA + NADP+ <=> Acetyl-CoA + CO2 + NADPH + H+ (R00706, EC 1.2.1.18). Catalysed by malonate-semialdehyde dehydrogenase (acetylating) / methylmalonate-semialdehyde dehydrogenase: ALDH6A1.

Propanoyl-CoA metabolism, propanoyl-CoA => succinyl-CoA (module M00741, partly present):
1) Propanoyl-CoA => (S)-Methylmalonyl-CoA. ATP + Propanoyl-CoA + HCO3- <=> ADP + Orthophosphate + (S)-Methylmalonyl-CoA (R01859, EC 6.4.1.3). Catalysed by propionyl-CoA carboxylase alpha subunit: PCCA (128967043); propionyl-CoA carboxylase beta subunit: PCCB (128970567).
2) (S)-Methylmalonyl-CoA <=> (R)-Methylmalonyl-CoA. Reaction R02765.
3) (R)-Methylmalonyl-CoA <=> Succinyl-CoA (R00833, EC 5.4.99.2). Catalysed by methylmalonyl-CoA mutase: MMUT (128969089).

Further reactions:
Propanoyl-CoA <=> Propionyladenylate. Propionyladenylate + CoA <=> AMP + Propanoyl-CoA (R00926, EC 6.2.1.1, 6.2.1.17). Catalysed by acetyl-CoA synthetase: ACSS2 (128975044), ACSS1 (128979201), 128981773; propionyl-CoA synthetase: ACSS3 (128981062).
Propionyladenylate <=> Propanoate. ATP + Propanoate <=> Diphosphate + Propionyladenylate (R01354, EC 6.2.1.1, 6.2.1.17). Catalysed by acetyl-CoA synthetase: ACSS2, ACSS1, 128981773; propionyl-CoA synthetase: ACSS3.
Enzyme N6-(S-propyldihydrolipoyl)lysine => Enzyme N6-(dihydrolipoyl)lysine + Propanoyl-CoA. Propanoyl-CoA + Enzyme N6-(dihydrolipoyl)lysine <=> CoA + Enzyme N6-(S-propyldihydrolipoyl)lysine (R10998, EC 2.3.1.168). Catalysed by 2-oxoisovalerate dehydrogenase E2 component (dihydrolipoyl transacylase): DBT (128969546).
Enzyme N6-(dihydrolipoyl)lysine => Enzyme N6-(lipoyl)lysine. Enzyme N6-(dihydrolipoyl)lysine + NAD+ <=> Enzyme N6-(lipoyl)lysine + NADH + H+ (R07618, EC 1.8.1.4). Catalysed by dihydrolipoyl dehydrogenase: DLD (128980850).
Acetyl-CoA => Malonyl-CoA. ATP + Acetyl-CoA + HCO3- <=> ADP + Orthophosphate + Malonyl-CoA (R00742, EC 6.4.1.2). Catalysed by acetyl-CoA carboxylase / biotin carboxylase 2: ACACB (128975572); acetyl-CoA carboxylase / biotin carboxylase 1: ACACA (128976786).
Malonyl-CoA => Acetyl-CoA. Malonyl-CoA <=> Acetyl-CoA + CO2 (R00233, EC 4.1.1.9). Catalysed by malonyl-CoA decarboxylase: MLYCD (128973229).
(S)-Methylmalonyl-CoA => Propanoyl-CoA. (S)-Methylmalonyl-CoA <=> Propanoyl-CoA + CO2 (R00923, EC 4.1.1.-). Catalysed by ethylmalonyl-CoA/methylmalonyl-CoA decarboxylase: ECHDC1 (128976026).
(S)-Methylmalonate semialdehyde => Propanoyl-CoA. (S)-Methylmalonate semialdehyde + CoA + NAD+ <=> Propanoyl-CoA + CO2 + NADH + H+ (R00935, EC 1.2.1.27). Catalysed by malonate-semialdehyde dehydrogenase (acetylating) / methylmalonate-semialdehyde dehydrogenase: ALDH6A1.
Succinate <=> Succinyl-CoA. GTP + Succinate + CoA <=> GDP + Orthophosphate + Succinyl-CoA (R00432, EC 6.2.1.4). Catalysed by succinyl-CoA synthetase alpha subunit: SUCLG1 (128974770); succinyl-CoA synthetase beta subunit: SUCLG2 (128971866), SUCLA2 (128980958).
2-Hydroxybutanoic acid <=> 2-Oxobutanoate. 2-Hydroxybutanoic acid + NAD+ <=> 2-Oxobutanoate + NADH + H+ (R01000, EC 1.1.1.27). Catalysed by L-lactate dehydrogenase: LDHB (128971017), 128974248.
